# Solute transport > carrier-mediated transport > BART superfamily > AEC family > auxin transporter (PILS)

Organism: Acer truncatum
Source: MapMan bin assignment (PLAZA 5.0)

Genes assigned to this bin (17):
- Atru.chr13.39
- Atru.chr3.28
- Atru.chr1.1730
- Atru.chr2.618
- Atru.chr3.12
- Atru.chr3.15
- Atru.chr3.16
- Atru.chr8.56
- Atru.chr5.135
- Atru.chr3.2029
- Atru.chr3.2028
- Atru.chr5.136
- Atru.chr11.388
- Atru.chr1.1742
- Atru.chr3.10
- Atru.chr3.18
- Atru.chr1.3868

Identifier: 24.2.5.2.2
Parent bin: Solute transport > carrier-mediated transport > BART superfamily > AEC family
